7-cyano-7-deazaguanine biosynthesis in Pedobacter frigiditerrae

Class: Purine metabolism. Proteins placed by automatic annotation (unreviewed entries).

Member: 6-carboxytetrahydropterin synthase (EC 4.1.2.50). Genes: EZ428_04310 (A0A4R0N6W4)
  7,8-dihydroneopterin 3'-triphosphate + H2O = 6-carboxy-5,6,7,8-tetrahydropterin + triphosphate + acetaldehyde + 2 H(+) [RHEA:27966]
Member: 7-carboxy-7-deazaguanine synthase (EC 4.3.99.3). Genes: queE (EZ428_14155, A0A4R0MUC8)
  6-carboxy-5,6,7,8-tetrahydropterin + H(+) = 7-carboxy-7-carbaguanine + NH4(+) [RHEA:27974]
